Nucleotides and nucleic acids in Sporosarcina koreensis Q1
Subsystem of EMBL GEMs Sporosarcina koreensis Q1, a genome-scale metabolic model of Sporosarcina koreensis Q1. It holds 13 reactions and 8 genes.
The model file names no subsystems; reactions are grouped by the subsystem or pathway that their identifiers have in BiGG, VMH, KEGG or MetaCyc, so a group may be only a fragment of its pathway.

- H2O + 3'-AMP -> Adenosine + Phosphate in the cytosol. 3  nucleotidase  3  AMP (EC 3.1.3.6), encoded by WP_060209354.1.
- H2O + 3'-UMP -> Phosphate + Uridine in the cytosol. 3  nucleotidase  3  UMP (EC 3.1.3.6), encoded by WP_060209354.1.
- H2O + 3'-cmp -> Cytidine + Phosphate in the cytosol. 3  nucleotidase  3  cMP (EC 3.1.3.6), encoded by WP_060209354.1.
- H2O + 3'-GMP -> Guanosine + Phosphate in the cytosol. 3  nucleotidase  guanosine 3  phosphate (EC 3.1.3.6), encoded by WP_060209354.1.
- ATP + Deoxycytidine -> ADP + DCMP + H+ in the cytosol. Deoxycytidine kinase (EC 2.7.1.145, 2.7.1.213, 2.7.1.74), encoded by WP_060204793.1.
- ATP + Deoxyinosine -> ADP + DIMP in the cytosol. Deoxyinosine kinase, encoded by WP_060204795.1.
- GTP + NAD+ -> GDP + H+ + NADP+ in the cytosol. NAD kinase  GTP (EC 2.7.1.23), encoded by WP_060206119.1.
- DATP + NAD+ -> DADP + H+ + NADP+ in the cytosol. NAD kinase  dATP (EC 2.7.1.23), encoded by WP_060206119.1.
- DGTP + NAD+ -> DGDP + H+ + NADP+ in the cytosol. NAD kinase  dGTP (EC 2.7.1.23), encoded by WP_060206119.1.
- DCTP + NAD+ -> DCDP + H+ + NADP+ in the cytosol. NAD kinase  dCTP (EC 2.7.1.23), encoded by WP_060206119.1.
- DTTP + NAD+ -> DTDP + H+ + NADP+ in the cytosol. NAD kinase  dTTP (EC 2.7.1.23), encoded by WP_060206119.1.
- ATP + N2-Formyl-N1-(5-phospho-D-ribosyl)glycinamide + L-Glutamine + H2O -> ADP + 2-(Formamido)-N1-(5-phospho-D-ribosyl)acetamidine + L-Glutamate + 2 H+ + Phosphate in the cytosol. Phosphoribosylformylglycinamidine synthase (EC 6.3.5.3), encoded by WP_060208868.1 and WP_060208870.1 and WP_060208873.1.
- ATP + 2-(Formamido)-N1-(5-phospho-D-ribosyl)acetamidine -> ADP + 5-amino-1-(5-phospho-D-ribosyl)imidazole + H+ + Phosphate in the cytosol. Phosphoribosylaminoimidazole synthetase (EC 6.3.3.1), encoded by WP_060208879.1.

Genes: WP_060209354.1, WP_060204793.1, WP_060204795.1, WP_060206119.1, WP_060208879.1, WP_060208868.1, WP_060208870.1, WP_060208873.1